Sucrose metabolism in Photorhabdus asymbiotica subsp. asymbiotica ATCC 43949

Class: Glycan biosynthesis. Proteins placed by automatic annotation (unreviewed entries).

Other members. Genes: scrB (PAU_01261, B6VK81)
